One subsystem of Aeromonas_bestiarum_S23_bc23__testmultiplegenomes_RAST_fbamodel_SEED_model (TheMEMOLab/SalmonMicrobialGenomeAtlas_SMGA), a genome-scale metabolic model of Aeromonas bestiarum: 15 reactions and 17 genes.
The model file names no subsystems; reactions are grouped by the subsystem or pathway that their identifiers have in BiGG, VMH, KEGG or MetaCyc, so a group may be only a fragment of its pathway.

reaction | equation | compartment | EC | gene rule | PMID
5-Amino-2-oxopentanoate:2-oxoglutarate aminotransferase | 2-Oxoglutarate + L-histidinol-phosphate <=> L-Glutamate + imidazole acetol-phosphate | cytosol_0 | 2.6.1.9 | Aeromonas_bestiarum_S23_bc23__testmultiplegenomes.RAST.CDS.1477 | -
N-Formimino-L-glutamate formiminohydrolase | L-Glutamate + Formamide => H2O + N-Formimino-L-glutamate | cytosol_0 | 3.5.3.8 | Aeromonas_bestiarum_S23_bc23__testmultiplegenomes.RAST.CDS.3379 | -
1 5 phospho D ribosyl ATP diphosphate phospho alpha D ribosyl transferase | ATP + PRPP => PPi + H+ + Phosphoribosyl-ATP | cytosol_0 | 2.4.2.17 | Aeromonas_bestiarum_S23_bc23__testmultiplegenomes.RAST.CDS.1475 | -
Phosphoribosyl-ATP pyrophosphohydrolase | H2O + Phosphoribosyl-ATP => PPi + 2 H+ + Phosphoribosyl-AMP | cytosol_0 | 3.6.1.31 | Aeromonas_bestiarum_S23_bc23__testmultiplegenomes.RAST.CDS.1486 | -
1-(5-phospho-D-ribosyl)-AMP 1,6-hydrolase | H2O + Phosphoribosyl-AMP <=> phosphoribosylformiminoaicar-phosphate | cytosol_0 | 3.5.4.19 | Aeromonas_bestiarum_S23_bc23__testmultiplegenomes.RAST.CDS.1486 | -
N 5 Phospho D ribosylformimino 5 amino 1 5 phospho D ribosyl 4 imidazolecarboxamide ketol isomerase | H+ + phosphoribosylformiminoaicar-phosphate <=> phosphoribulosylformimino-AICAR-phosphate | cytosol_0 | 5.3.1.16 | Aeromonas_bestiarum_S23_bc23__testmultiplegenomes.RAST.CDS.1480 | -
Imidazole-glycerol-3-phosphate synthase | L-Glutamine + phosphoribulosylformimino-AICAR-phosphate => L-Glutamate + 2 H+ + D-erythro-imidazol-glycerol-phosphate + AICAR | cytosol_0 | 2.4.2.-, 4.1.3.-, 4.3.2.10 | (Aeromonas_bestiarum_S23_bc23__testmultiplegenomes.RAST.CDS.1479 or Aeromonas_bestiarum_S23_bc23__testmultiplegenomes.RAST.CDS.640) or Aeromonas_bestiarum_S23_bc23__testmultiplegenomes.RAST.CDS.1485 or Aeromonas_bestiarum_S23_bc23__testmultiplegenomes.RAST.CDS.641 | -
D-erythro-1-(Imidazol-4-yl)glycerol 3-phosphate hydro-lyase | D-erythro-imidazol-glycerol-phosphate => H2O + imidazole acetol-phosphate | cytosol_0 | 4.2.1.19 | Aeromonas_bestiarum_S23_bc23__testmultiplegenomes.RAST.CDS.1478 | -
L-Histidinol-phosphate phosphohydrolase | H2O + L-histidinol-phosphate => Phosphate + L-Histidinol | cytosol_0 | 3.1.3.15 | Aeromonas_bestiarum_S23_bc23__testmultiplegenomes.RAST.CDS.1478 | -
L-Histidinol:NAD+ oxidoreductase | NAD + L-Histidinol <=> NADH + H+ + L-Histidinal | cytosol_0 | 1.1.1.23 | Aeromonas_bestiarum_S23_bc23__testmultiplegenomes.RAST.CDS.1476 | -
L-Histidinal:NAD+ oxidoreductase | H2O + NAD + L-Histidinal => NADH + 2 H+ + L-Histidine | cytosol_0 | 1.1.1.23 | Aeromonas_bestiarum_S23_bc23__testmultiplegenomes.RAST.CDS.1476 | -
L histidine ammonia lyase urocanate forming | L-Histidine => NH3 + Urocanate | cytosol_0 | 4.3.1.3 | Aeromonas_bestiarum_S23_bc23__testmultiplegenomes.RAST.CDS.3377 | -
4,5-Dihydro-4-oxo-5-imidazolepropanoate hydro-lyase | H+ + 4-Imidazolone-5-propanoate <=> H2O + Urocanate | cytosol_0 | 4.2.1.49 | Aeromonas_bestiarum_S23_bc23__testmultiplegenomes.RAST.CDS.3378 | -
4-imidazolone-5-propanoate amidohydrolase | H2O + H+ + 4-Imidazolone-5-propanoate => N-Formimino-L-glutamate | cytosol_0 | 3.5.2.7 | Aeromonas_bestiarum_S23_bc23__testmultiplegenomes.RAST.CDS.3380 | -
Imidazole acetaldehyde:NAD+ oxidoreductase | H2O + NAD + Imidazole acetaldehyde => NADH + 2 H+ + 4-Imidazoleacetate | cytosol_0 | 1.2.1.3 | Aeromonas_bestiarum_S23_bc23__testmultiplegenomes.RAST.CDS.2091 or Aeromonas_bestiarum_S23_bc23__testmultiplegenomes.RAST.CDS.3521 or Aeromonas_bestiarum_S23_bc23__testmultiplegenomes.RAST.CDS.2421 | -

Subsystem: Histidine metabolism